Organism: Paraphaeosphaeria sporulosa. Proteins placed by automatic annotation (unreviewed entries).

Sub-pathway: glutathione from L-cysteine and L-glutamate
Step 1 of 2: glutamate--cysteine ligase (EC 6.3.2.2). Genes: CC84DRAFT_1212973 (A0A177CRG3)
  L-cysteine + L-glutamate + ATP = gamma-L-glutamyl-L-cysteine + ADP + phosphate + H(+) [RHEA:13285]
Step 2 of 2: glutathione synthase (EC 6.3.2.3). Genes: CC84DRAFT_1144731 (A0A177CEQ9)
  gamma-L-glutamyl-L-cysteine + glycine + ATP = glutathione + ADP + phosphate + H(+) [RHEA:13557]

Not placed at a step:
Other members. Genes: CC84DRAFT_1213448 (A0A177CSA7)

Pathway: glutathione biosynthesis (sulfur metabolism) in Paraphaeosphaeria sporulosa.
